# beta-Alanine metabolism - Komagataeibacter xylinus
KEGG pathway gxl00410
Organism: Komagataeibacter xylinus (Prokaryotes > Bacteria > Alphaproteobacteria > Komagataeibacter)
Projected from a reference pathway through KEGG orthologs, so not all of it need apply to this organism.
Class: Metabolism > Metabolism of other amino acids

Pyrimidine degradation, uracil => beta-alanine, thymine => 3-aminoisobutanoate (module M00046, complete in this genome)
1) Uracil <=> 5,6-Dihydrouracil. 5,6-Dihydrouracil + NAD+ <=> Uracil + NADH + H+ (R00977, EC 1.3.1.1). Catalysed by dihydropyrimidine dehydrogenase (NAD+) subunit PreT: H845_1597; dihydropyrimidine dehydrogenase (NAD+) subunit PreA: H845_1598.
2) 5,6-Dihydrouracil <=> 3-Ureidopropionate. 5,6-Dihydrouracil + H2O <=> 3-Ureidopropionate (R02269, EC 3.5.2.2). Catalysed by dihydropyrimidinase: H845_631, H845_1595.
3) 3-Ureidopropionate <=> beta-Alanine. 3-Ureidopropionate + H2O <=> beta-Alanine + CO2 + Ammonia (R00905, EC 3.5.1.6). Catalysed by beta-ureidopropionase / N-carbamoyl-L-amino-acid hydrolase: H845_12, H845_74.
4) New starting compound: Thymine => (R)-5,6-Dihydrothymine. (R)-5,6-Dihydrothymine + NAD+ <=> Thymine + NADH + H+ (R11026, EC 1.3.1.1). Catalysed by dihydropyrimidine dehydrogenase (NAD+) subunit PreT: H845_1597; dihydropyrimidine dehydrogenase (NAD+) subunit PreA: H845_1598.
5) (R)-5,6-Dihydrothymine => (R)-3-Ureidoisobutyrate. (R)-5,6-Dihydrothymine + H2O <=> (R)-3-Ureidoisobutyrate (R03055, EC 3.5.2.2). Catalysed by dihydropyrimidinase: H845_631, H845_1595.
6) (R)-3-Ureidoisobutyrate => (R)-3-Amino-2-methylpropanoate. (R)-3-Ureidoisobutyrate + H2O <=> (R)-3-Amino-2-methylpropanoate + CO2 + Ammonia (R04666, EC 3.5.1.6). Catalysed by beta-ureidopropionase / N-carbamoyl-L-amino-acid hydrolase: H845_12, H845_74.

Further reactions
- 3-Oxopropanoate <=> beta-Alanine. L-Alanine + 3-Oxopropanoate <=> Pyruvate + beta-Alanine (R00907, EC 2.6.1.18). Catalysed by beta-alanine--pyruvate transaminase: H845_1160.
- beta-Alanine <=> 3-Oxopropanoate. beta-Alanine + 2-Oxoglutarate <=> 3-Oxopropanoate + L-Glutamate (R00908, EC 2.6.1.19). Catalysed by 4-aminobutyrate aminotransferase / (S)-3-amino-2-methylpropionate transaminase / 5-aminovalerate transaminase: H845_1216.
- beta-Alanine => Pantothenate. ATP + (R)-Pantoate + beta-Alanine <=> AMP + Diphosphate + Pantothenate (R02473, EC 6.3.2.1). Catalysed by pantoate--beta-alanine ligase: H845_303.
- 3-Aminopropanal => beta-Alanine. 3-Aminopropanal + NAD+ + H2O <=> beta-Alanine + NADH + H+ (R00904, EC 1.2.1.3). Catalysed by aldehyde dehydrogenase (NAD+): H845_1157.
- Spermidine => 1,3-Diaminopropane + 4-Aminobutyraldehyde. Spermidine + Oxygen + H2O <=> 1,3-Diaminopropane + 4-Aminobutyraldehyde + Hydrogen peroxide (R01914, EC 1.5.99.6). Catalysed by spermidine dehydrogenase: H845_1155, H845_1156.
- 4-Aminobutyraldehyde => 4-Aminobutanoate. 4-Aminobutyraldehyde + NAD+ + H2O <=> 4-Aminobutanoate + NADH + H+ (R02549, EC 1.2.1.3). Catalysed by aldehyde dehydrogenase (NAD+): H845_1157.

Modules complete in this genome
- Pyrimidine degradation, uracil => beta-alanine, thymine => 3-aminoisobutanoate (M00046)
